Cysteine and methionine metabolism - Halobacillus halophilus
KEGG pathway hhd00270
Organism: Halobacillus halophilus (Prokaryotes > Bacteria > Bacilli > Halobacillus)
The steps and any description are KEGG's general ones. This genome's genes are matched to them by orthology.
Class: Metabolism > Amino acid metabolism

Cysteine and methionine are sulfur-containing amino acids. Cysteine is synthesized from serine through different pathways in different organism groups. In bacteria and plants, cysteine is converted from serine (via acetylserine) by transfer of hydrogen sulfide. In animals, methionine-derived homocysteine is used as sulfur source and its condensation product with serine (cystathionine) is converted to cysteine. Cysteine is metabolized to pyruvate in multiple routes. Methionine is an essential amino acid, which animals cannot synthesize. In bacteria and plants, methionine is synthesized from aspartate. S-Adenosylmethionine (SAM), synthesized from methionine and ATP, is a methyl group donor in many important transfer reactions including DNA methylation for regulation of gene expression. SAM may also be used to regenerate methionine in the methionine salvage pathway.

## Cysteine biosynthesis, methionine => cysteine (module M00609, complete in this genome)
1. L-Methionine => S-Adenosyl-L-methionine. Orthophosphate + Diphosphate + S-Adenosyl-L-methionine <=> ATP + L-Methionine + H2O (R00177, EC 2.5.1.6). Catalysed by S-adenosylmethionine synthetase: metK (HBHAL_3853).
2. S-Adenosyl-L-methionine <=> S-Adenosyl-L-homocysteine (R10404, EC 2.1.1.-). Catalysed by putative AdoMet-dependent methyltransferase: yrrT (HBHAL_2020).
3. S-Adenosyl-L-homocysteine => S-Ribosyl-L-homocysteine. S-Adenosyl-L-homocysteine + H2O <=> S-Ribosyl-L-homocysteine + Adenine (R00194, EC 3.2.2.9). Catalysed by adenosylhomocysteine nucleosidase: mtnN2 (HBHAL_2454), mtnN1 (HBHAL_3605), mtnN3 (HBHAL_5109).
4. S-Ribosyl-L-homocysteine => L-Homocysteine. S-Ribosyl-L-homocysteine <=> (S)-4,5-Dihydroxypentane-2,3-dione + L-Homocysteine (R01291, EC 4.4.1.21). Catalysed by S-ribosylhomocysteine lyase: luxS (HBHAL_2021).
5. L-Homocysteine => L-Cystathionine. O-Acetyl-L-serine + L-Homocysteine <=> L-Cystathionine + Acetate (R10305, EC 2.5.1.134). Catalysed by cystathionine beta-synthase (O-acetyl-L-serine): mccA (HBHAL_2022).
6. L-Cystathionine <=> L-Cysteine. L-Cystathionine + H2O <=> L-Cysteine + Ammonia + 2-Oxobutanoate (R01001, EC 4.4.1.1). Catalysed by cystathionine gamma-lyase / homocysteine desulfhydrase: mccB (HBHAL_2023).

## Cysteine biosynthesis, serine => cysteine (module M00021, complete in this genome)
1. L-Serine <=> O-Acetyl-L-serine. L-Serine + Acetyl-CoA <=> O-Acetyl-L-serine + CoA (R00586, EC 2.3.1.30). Catalysed by serine O-acetyltransferase: cysE (HBHAL_1108).
2. O-Acetyl-L-serine + Hydrogen sulfide => L-Cysteine. O-Acetyl-L-serine + Hydrogen sulfide <=> L-Cysteine + Acetate (R00897, EC 2.5.1.47). Catalysed by cysteine synthase: cysK1 (HBHAL_1090), cysK2 (HBHAL_4822).

## Methionine biosynthesis, aspartate => homoserine => methionine (module M00017, partly present)
1. L-Aspartate => 4-Phospho-L-aspartate. ATP + L-Aspartate <=> ADP + 4-Phospho-L-aspartate (R00480, EC 2.7.2.4). Catalysed by aspartate kinase: dapG1 (HBHAL_3090), dapG2 (HBHAL_3465).
2. 4-Phospho-L-aspartate => L-Aspartate 4-semialdehyde. L-Aspartate 4-semialdehyde + Orthophosphate + NADP+ <=> 4-Phospho-L-aspartate + NADPH + H+ (R02291, EC 1.2.1.11). Catalysed by aspartate-semialdehyde dehydrogenase: asd (HBHAL_3089).
3. L-Aspartate 4-semialdehyde <=> L-Homoserine. L-Homoserine + NAD+ <=> L-Aspartate 4-semialdehyde + NADH + H+ (R01773, EC 1.1.1.3). Catalysed by homoserine dehydrogenase: hom1 (HBHAL_4499), hom2 (HBHAL_4913). Alternatively: L-Homoserine + NADP+ <=> L-Aspartate 4-semialdehyde + NADPH + H+ (R01775, EC 1.1.1.3). Catalysed by homoserine dehydrogenase: hom1, hom2.
4. L-Homoserine <=> O-Succinyl-L-homoserine. Succinyl-CoA + L-Homoserine <=> CoA + O-Succinyl-L-homoserine (R01777, EC 2.3.1.46). Catalysed by homoserine O-acetyltransferase/O-succinyltransferase: metX (HBHAL_4802).
5. O-Succinyl-L-homoserine => L-Cystathionine. O-Succinyl-L-homoserine + L-Cysteine <=> L-Cystathionine + Succinate (R03260, EC 2.5.1.48). Catalysed by cystathionine gamma-synthase: metI (HBHAL_1693), metB2 (HBHAL_4915).
6. From the product of step 3: L-Homoserine => O-Phospho-L-homoserine. ATP + L-Homoserine <=> ADP + O-Phospho-L-homoserine (R01771, EC 2.7.1.39). Catalysed by homoserine kinase: thrB (HBHAL_4501).
7. O-Phospho-L-homoserine => L-Cystathionine. Reaction R13363. No gene is listed for this step.
8. L-Cystathionine => L-Homocysteine. L-Cystathionine + H2O <=> L-Homocysteine + Ammonia + Pyruvate (R01286, EC 4.4.1.13). Catalysed by cysteine-S-conjugate beta-lyase: metC1 (HBHAL_1692); cysteine-S-conjugate beta-lyase: patB (HBHAL_3889).
9. L-Homocysteine => L-Methionine. Reaction R00946 or R04405. No gene is listed for this step.

## Methionine salvage pathway (module M00034, partly present)
1. L-Methionine => S-Adenosyl-L-methionine. Reaction R00177 (metK), as in step 1 of module M00609.
2. S-Adenosyl-L-methionine => S-Adenosylmethioninamine. S-Adenosyl-L-methionine + H+ <=> S-Adenosylmethioninamine + CO2 (R00178, EC 4.1.1.50). Catalysed by S-adenosylmethionine decarboxylase: HBHAL_3748.
3. S-Adenosylmethioninamine => 5'-Methylthioadenosine. S-Adenosylmethioninamine + Putrescine <=> 5'-Methylthioadenosine + Spermidine (R01920, EC 2.5.1.16). Catalysed by spermidine synthase: speE1 (HBHAL_3775), speE2 (HBHAL_4650).
4. 5'-Methylthioadenosine => 5-Methylthio-D-ribose. 5'-Methylthioadenosine + H2O <=> Adenine + 5-Methylthio-D-ribose (R01401, EC 3.2.2.9). Catalysed by adenosylhomocysteine nucleosidase: mtnN2, mtnN1, mtnN3.
5. 5-Methylthio-D-ribose => S-Methyl-5-thio-D-ribose 1-phosphate. Reaction R04143. No gene is listed for this step.
  Alternative to steps 4-5: 5'-Methylthioadenosine => S-Methyl-5-thio-D-ribose 1-phosphate. 5'-Methylthioadenosine + Orthophosphate <=> Adenine + S-Methyl-5-thio-D-ribose 1-phosphate (R01402, EC 2.4.2.28). Catalysed by purine-nucleoside/S-methyl-5'-thioadenosine phosphorylase / adenosine deaminase: ylmD (HBHAL_2885).
6. S-Methyl-5-thio-D-ribose 1-phosphate => S-Methyl-5-thio-D-ribulose 1-phosphate. Reaction R04420. No gene is listed for this step.
7. S-Methyl-5-thio-D-ribulose 1-phosphate => 2,3-Diketo-5-methylthiopentyl-1-phosphate. Reaction R07392. No gene is listed for this step.
8. 2,3-Diketo-5-methylthiopentyl-1-phosphate => 2-Hydroxy-3-keto-5-methylthiopentenyl-1-phosphate. Reaction R07393. No gene is listed for this step.
9. 2-Hydroxy-3-keto-5-methylthiopentenyl-1-phosphate => 1,2-Dihydroxy-5-(methylthio)pent-1-en-3-one. 2-Hydroxy-3-keto-5-methylthiopentenyl-1-phosphate + H2O <=> 1,2-Dihydroxy-5-(methylthio)pent-1-en-3-one + Orthophosphate (R07394, EC 3.1.3.87). Catalysed by 2-hydroxy-3-keto-5-methylthiopentenyl-1-phosphate phosphatase: mtnX (HBHAL_2664).
10. 1,2-Dihydroxy-5-(methylthio)pent-1-en-3-one => 4-Methylthio-2-oxobutanoic acid. Reaction R07364. No gene is listed for this step.
11. 4-Methylthio-2-oxobutanoic acid <=> L-Methionine. L-Glutamine + 4-Methylthio-2-oxobutanoic acid <=> 2-Oxoglutaramate + L-Methionine (R12507, EC 2.6.1.117). Catalysed by L-glutamine---4-(methylsulfanyl)-2-oxobutanoate aminotransferase: HBHAL_1330.

## Further reactions
  L-Methionine => Methanethiol. L-Methionine + H2O <=> Methanethiol + Ammonia + 2-Oxobutanoate (R00654, EC 4.4.1.11). Catalysed by methionine-gamma-lyase: HBHAL_4785.
  Methanethiol => L-Methionine. O-Acetyl-L-homoserine + Methanethiol <=> L-Methionine + Acetate (R00651, EC 2.5.1.49). Catalysed by O-acetylhomoserine (thiol)-lyase: HBHAL_4801.
  L-Homocysteine => L-Methionine. Betaine + L-Homocysteine <=> N,N-Dimethylglycine + L-Methionine (R02821, EC 2.1.1.5). Catalysed by betaine-homocysteine S-methyltransferase: HBHAL_1691.
  L-Homoserine => O-Acetyl-L-homoserine. Acetyl-CoA + L-Homoserine <=> CoA + O-Acetyl-L-homoserine (R01776, EC 2.3.1.31). Catalysed by homoserine O-acetyltransferase/O-succinyltransferase: metX.
  O-Acetyl-L-homoserine => L-Homocysteine. O-Acetyl-L-homoserine + Hydrogen sulfide <=> L-Homocysteine + Acetate (R01287, EC 2.5.1.49). Catalysed by O-acetylhomoserine (thiol)-lyase: HBHAL_4801.
  O-Acetyl-L-homoserine => L-Homocysteine. O-Acetyl-L-homoserine + Thiosulfate + Thioredoxin + H+ <=> L-Homocysteine + Sulfite + Thioredoxin disulfide + Acetate (R02026). Catalysed by cystathionine gamma-synthase: metI, metB2; O-acetylhomoserine (thiol)-lyase: HBHAL_4801.
  O-Acetyl-L-homoserine => L-Cystathionine. O-Acetyl-L-homoserine + L-Cysteine <=> L-Cystathionine + Acetate (R03217, EC 2.5.1.48). Catalysed by cystathionine gamma-synthase: metI, metB2.
  O-Succinyl-L-homoserine => 2-Oxobutanoate. O-Succinyl-L-homoserine + H2O <=> 2-Oxobutanoate + Succinate + Ammonia (R00999, EC 2.5.1.48). Catalysed by cystathionine gamma-synthase: metI, metB2.
  2-Oxobutanoate <=> (S)-2-Aminobutanoate. (S)-2-Aminobutanoate + 2-Oxoglutarate <=> 2-Oxobutanoate + L-Glutamate (R10991, EC 2.6.1.42). Catalysed by branched-chain amino acid aminotransferase: HBHAL_1811, HBHAL_2569, HBHAL_5020.
  O-Succinyl-L-homoserine => L-Homocysteine. O-Succinyl-L-homoserine + Hydrogen sulfide <=> L-Homocysteine + Succinate (R01288, EC 2.5.1.48). Catalysed by cystathionine gamma-synthase: metI, metB2.
  L-Cysteine <=> Pyruvate. L-Cysteine + H2O <=> Hydrogen sulfide + Pyruvate + Ammonia (R00782, EC 4.4.1.1, 4.4.1.13). Catalysed by cysteine-S-conjugate beta-lyase: metC1; cysteine-S-conjugate beta-lyase: patB; cystathionine gamma-lyase / homocysteine desulfhydrase: mccB.
  L-Cysteine => 3-Sulfino-L-alanine. L-Cysteine + Oxygen <=> 3-Sulfino-L-alanine (R00893, EC 1.13.11.20). Catalysed by cysteine dioxygenase: yubC (HBHAL_1275).
  3-Sulfino-L-alanine => 3-Sulfinylpyruvate. 3-Sulfino-L-alanine + 2-Oxoglutarate <=> 3-Sulfinylpyruvate + L-Glutamate (R02619, EC 2.6.1.1). Catalysed by aspartate aminotransferase: HBHAL_3251.
  Mercaptopyruvate => 3-Mercaptolactate. 3-Mercaptolactate + NAD+ <=> Mercaptopyruvate + NADH + H+ (R03104, EC 1.1.1.27). Catalysed by L-lactate dehydrogenase: ldh1 (HBHAL_3524), ldh2 (HBHAL_4261).
  L-Cysteine <=> Mercaptopyruvate. L-Cysteine + 2-Oxoglutarate <=> Mercaptopyruvate + Glutamate (R00896, EC 2.6.1.1). Catalysed by aspartate aminotransferase: HBHAL_3251.
  L-Cysteate <=> 3-Sulfopyruvate. L-Cysteate + 2-Oxoglutarate <=> 3-Sulfopyruvate + L-Glutamate (R02433, EC 2.6.1.1). Catalysed by aspartate aminotransferase: HBHAL_3251.
  L-Cystine => Thiocysteine. L-Cystine + H2O <=> Pyruvate + Ammonia + Thiocysteine (R02408, EC 4.4.1.1, 4.4.1.13). Catalysed by cysteine-S-conjugate beta-lyase: metC1; cysteine-S-conjugate beta-lyase: patB; cystathionine gamma-lyase / homocysteine desulfhydrase: mccB.
  L-Serine => Dehydroalanine. L-Serine <=> Dehydroalanine + H2O (R00590, EC 4.3.1.17). Catalysed by L-serine dehydratase: HBHAL_2995, HBHAL_2996.
  3-Phosphonooxypyruvate <=> 3-Phospho-D-glycerate. 3-Phospho-D-glycerate + NAD+ <=> 3-Phosphonooxypyruvate + NADH + H+ (R01513, EC 1.1.1.95). Catalysed by D-3-phosphoglycerate dehydrogenase / 2-oxoglutarate reductase: serA (HBHAL_5136).
  O-Phospho-L-serine => L-Cysteine. O-Phospho-L-serine + Hydrogen sulfide <=> L-Cysteine + Orthophosphate (R07274, EC 2.5.1.47). Catalysed by cysteine synthase: cysK1, cysK2.
  L-Methionine S-oxide => L-Methionine. L-Methionine + Thioredoxin disulfide + H2O <=> L-Methionine S-oxide + Thioredoxin (R02025, EC 1.8.4.14). Catalysed by L-methionine (R)-S-oxide reductase: ytsP (HBHAL_3798).
  (2R)-3-Sulfolactate <=> 3-Sulfopyruvate. (2R)-3-Sulfolactate + NAD+ <=> 3-Sulfopyruvate + NADH + H+ (R07136, EC 1.1.1.37). Catalysed by malate dehydrogenase: mdh (HBHAL_3757).

## Modules complete in this genome
  Cysteine biosynthesis, serine => cysteine (M00021)
  Cysteine biosynthesis, methionine => cysteine (M00609)
